Fatty acid elongation - Salvia splendens (scarlet sage)
KEGG pathway sspl00062
Organism: Salvia splendens (scarlet sage) (Eukaryotes > Plants > Eudicots > Mint family)
Genes are placed on KEGG's reference pathway by orthology. The organism may not use every step.
Class: Metabolism > Lipid metabolism

Reactions:
  trans-2,3-Dehydroacyl-CoA => Acyl-CoA. Acyl-CoA + NADP+ <=> trans-2,3-Dehydroacyl-CoA + NADPH + H+ (R07162, EC 1.3.1.38). Catalysed by mitochondrial enoyl-[acyl-carrier protein] reductase / trans-2-enoyl-CoA reductase: 121775527, 121775879.
  trans-Hex-2-enoyl-CoA => Hexanoyl-CoA. trans-Hex-2-enoyl-CoA + NADPH + H+ <=> Hexanoyl-CoA + NADP+ (R06985, EC 1.3.1.38). Catalysed by mitochondrial enoyl-[acyl-carrier protein] reductase / trans-2-enoyl-CoA reductase: 121775527, 121775879.
  trans-Oct-2-enoyl-CoA => Octanoyl-CoA. Octanoyl-CoA + NADP+ <=> trans-Oct-2-enoyl-CoA + NADPH + H+ (R03776, EC 1.3.1.38). Catalysed by mitochondrial enoyl-[acyl-carrier protein] reductase / trans-2-enoyl-CoA reductase: 121775527, 121775879.
  trans-Dec-2-enoyl-CoA => Decanoyl-CoA. Decanoyl-CoA + NADP+ <=> trans-Dec-2-enoyl-CoA + NADPH + H+ (R04753, EC 1.3.1.38). Catalysed by mitochondrial enoyl-[acyl-carrier protein] reductase / trans-2-enoyl-CoA reductase: 121775527, 121775879.
  2-trans-Dodecenoyl-CoA => Lauroyl-CoA. Lauroyl-CoA + NADP+ <=> 2-trans-Dodecenoyl-CoA + NADPH + H+ (R03856, EC 1.3.1.38). Catalysed by mitochondrial enoyl-[acyl-carrier protein] reductase / trans-2-enoyl-CoA reductase: 121775527, 121775879.
  trans-Tetradec-2-enoyl-CoA => Tetradecanoyl-CoA. Tetradecanoyl-CoA + NADP+ <=> trans-Tetradec-2-enoyl-CoA + NADPH + H+ (R03989, EC 1.3.1.38). Catalysed by mitochondrial enoyl-[acyl-carrier protein] reductase / trans-2-enoyl-CoA reductase: 121775527, 121775879.
  trans-Hexadec-2-enoyl-CoA => Palmitoyl-CoA. Palmitoyl-CoA + NADP+ <=> trans-Hexadec-2-enoyl-CoA + NADPH + H+ (R01278, EC 1.3.1.38). Catalysed by mitochondrial enoyl-[acyl-carrier protein] reductase / trans-2-enoyl-CoA reductase: 121775527, 121775879.
  Palmitoyl-CoA => Hexadecanoic acid. Palmitoyl-CoA + H2O <=> CoA + Hexadecanoic acid (R01274, EC 3.1.2.2, 3.1.2.22). Catalysed by acyl-coenzyme A thioesterase 1/2/4: 121750077, 121762845, 121763510; palmitoyl-protein thioesterase: 121784240, 121795859, 121796151, 121799531, 121801352, 121808978.
  Malonyl-CoA + Very-long-chain acyl-CoA => Very-long-chain 3-oxoacyl-CoA. Very-long-chain acyl-CoA + Malonyl-CoA <=> Very-long-chain 3-oxoacyl-CoA + CO2 + CoA (R10825, EC 2.3.1.199). Catalysed by 3-ketoacyl-CoA synthase: 121742010, 121743108, 121745298, 121746427, 121746996, 121747005, 121747425, 121751513, 121751521, 121752578, 121753028, 121753149, 121753424, 121755298, 121760795, 121761007, 121761410, 121762925, 121763552, 121763753, 121764300, 121764502, 121773633, 121774057, 121775146, 121776518, 121776601, 121777137, 121778233, 121778402, 121778586, 121779610, 121779769, 121781119, 121782445, 121784806, 121785546, 121787787, 121790794, 121791666, 121792739, 121793890, 121795627, 121797658, 121801046, 121805228, 121811160.
  Very-long-chain 3-oxoacyl-CoA => Very-long-chain (3R)-3-hydroxyacyl-CoA. Very-long-chain (3R)-3-hydroxyacyl-CoA + NADP+ <=> Very-long-chain 3-oxoacyl-CoA + NADPH + H+ (R10826, EC 1.1.1.330). Catalysed by 17beta-estradiol 17-dehydrogenase / very-long-chain 3-oxoacyl-CoA reductase: KCR2 (121798865), 121805183, 121809271, 121809272.
  Very-long-chain (3R)-3-hydroxyacyl-CoA => Very-long-chain trans-2,3-dehydroacyl-CoA. Very-long-chain (3R)-3-hydroxyacyl-CoA <=> Very-long-chain trans-2,3-dehydroacyl-CoA + H2O (R10827, EC 4.2.1.134). Catalysed by very-long-chain (3R)-3-hydroxyacyl-CoA dehydratase: 121740919, 121745703, 121746653, 121750470.
  Very-long-chain trans-2,3-dehydroacyl-CoA => Long-chain acyl-CoA. Very-long-chain acyl-CoA + NADP+ <=> Very-long-chain trans-2,3-dehydroacyl-CoA + NADPH + H+ (R10828, EC 1.3.1.93). Catalysed by very-long-chain enoyl-CoA reductase: 121761128.
  Long-chain acyl-CoA => Long-chain fatty acid. Long-chain acyl-CoA + H2O <=> Long-chain fatty acid + CoA (R09450, EC 3.1.2.2). Catalysed by acyl-coenzyme A thioesterase 1/2/4: 121750077, 121762845, 121763510.

Compounds on the reference map, across all species:
Acetyl-CoA; Acyl-CoA; Malonyl-CoA; Butanoyl-CoA; Palmitoyl-CoA; Fatty acid; Hexadecanoic acid; 3-Oxoacyl-CoA; 2,3-Dehydroacyl-CoA; Long-chain fatty acid; (3S)-3-Hydroxyacyl-CoA; trans-2,3-Dehydroacyl-CoA; Lauroyl-CoA; Octanoyl-CoA; Tetradecanoyl-CoA; Long-chain acyl-CoA; 2-trans-Dodecenoyl-CoA; (S)-3-Hydroxyhexadecanoyl-CoA; 3-Oxopalmitoyl-CoA; (S)-3-Hydroxytetradecanoyl-CoA; 3-Oxotetradecanoyl-CoA; (S)-3-Hydroxydodecanoyl-CoA; 3-Oxododecanoyl-CoA; (S)-Hydroxydecanoyl-CoA; 3-Oxodecanoyl-CoA; (S)-3-Hydroxyoctanoyl-CoA; 3-Oxooctanoyl-CoA; (S)-Hydroxyhexanoyl-CoA; 3-Oxohexanoyl-CoA; Hexanoyl-CoA; trans-Hex-2-enoyl-CoA; trans-Hexadec-2-enoyl-CoA; trans-Tetradec-2-enoyl-CoA; Decanoyl-CoA; trans-Dec-2-enoyl-CoA; trans-Oct-2-enoyl-CoA; Very-long-chain acyl-CoA; Very-long-chain 3-oxoacyl-CoA; Very-long-chain (3R)-3-hydroxyacyl-CoA; Very-long-chain trans-2,3-dehydroacyl-CoA

Modules complete in this genome:
  Fatty acid elongation in endoplasmic reticulum (M00415)

Related pathways:
  Fatty acid degradation; Cutin, suberine and wax biosynthesis
